Arginine and proline metabolism in Acinetobacter harbinensis HITLi 7
Subsystem of EMBL GEMs Acinetobacter harbinensis HITLi 7, a genome-scale metabolic model of Acinetobacter harbinensis HITLi 7. It holds 29 reactions and 22 genes.
The model file names no subsystems; reactions are grouped by the subsystem or pathway that their identifiers have in BiGG, VMH, KEGG or MetaCyc, so a group may be only a fragment of its pathway.

- N2-Acetyl-L-ornithine + H2O => Acetate + Ornithine in the cytosol. Acetylornithine deacetylase (EC 3.5.1.16), no gene assigned.
- Carbamoyl phosphate + Ornithine <=> L-Citrulline + H+ + Phosphate in the cytosol. Ornithine carbamoyltransferase (EC 2.1.3.3), encoded by WP_039622099.1.
- L-Aspartate + ATP + L-Citrulline => AMP + N(omega)-(L-Arginino)succinate + H+ + Diphosphate in the cytosol. Argininosuccinate synthase (EC 6.3.4.5), encoded by WP_039621699.1.
- N(omega)-(L-Arginino)succinate <=> L-Arginine + Fumarate in the cytosol. Argininosuccinate lyase (EC 4.3.2.1), encoded by WP_039620111.1 or WP_039621699.1.
- 2-Oxoglutarate + Ornithine => L-Glutamate + L-Glutamate 5-semialdehyde in the cytosol. Ornithine transaminase (EC 2.6.1.13), encoded by WP_039622950.1.
- L-Glutamate 5-semialdehyde => 1-Pyrroline-5-carboxylate + H+ + H2O in the cytosol. L-glutamate 5-semialdehyde dehydratase (spontaneous), spontaneous (no gene).
- 1-Pyrroline-5-carboxylate + 2 H2O + NAD+ => L-Glutamate + H+ + NADH in the cytosol. 1-pyrroline-5-carboxylate dehydrogenase (EC 1.5.1.12), encoded by WP_039622031.1.
- Acetyl-CoA + L-Glutamate => N-Acetyl-L-glutamate + CoA + H+ in the cytosol. N-acetylglutamate synthase (EC 2.3.1.1), encoded by WP_039620341.1 or WP_039623598.1.
- N-Acetyl-L-glutamate + ATP => N-Acetyl-L-glutamyl 5-phosphate + ADP in the cytosol. Acetylglutamate kinase (EC 2.7.2.8), encoded by WP_039623460.1.
- N-Acetyl-L-glutamate 5-semialdehyde + NADP+ + Phosphate <=> N-Acetyl-L-glutamyl 5-phosphate + H+ + NADPH in the cytosol. N-acetyl-g-glutamyl-phosphate reductase (EC 1.2.1.38), encoded by WP_039622088.1.
- N2-Acetyl-L-ornithine + 2-Oxoglutarate <=> N-Acetyl-L-glutamate 5-semialdehyde + L-Glutamate in the cytosol. Acetylornithine transaminase (EC 2.6.1.11), encoded by WP_039622950.1.
- ATP + L-Glutamate => ADP + L-Glutamate 5-phosphate in the cytosol. Glutamate 5-kinase (EC 2.7.2.11), encoded by WP_039622991.1.
- L-Glutamate 5-phosphate + H+ + NADPH => L-Glutamate 5-semialdehyde + NADP+ + Phosphate in the cytosol. Glutamate-5-semialdehyde dehydrogenase (EC 1.2.1.41), encoded by WP_039621132.1.
- L-Glutamate + 2-keto-4-methylthiobutyrate => 2-Oxoglutarate + L-Methionine in the cytosol. 2-keto-4-methylthiobutyrate transamination (EC 2.6.1.5, 2.6.1.57), encoded by WP_039621681.1 or WP_039624149.1.
- 4-Aminobutanoate + 2-Oxoglutarate => L-Glutamate + Succinic semialdehyde in the cytosol. 4-aminobutyrate transaminase (EC 2.6.1.19), encoded by WP_039622950.1.
- H2O + NAD+ + Succinic semialdehyde => 2 H+ + NADH + Succinate in the cytosol. Succinate-semialdehyde dehydrogenase (NAD) (EC 1.2.1.24), encoded by WP_039622124.1 or WP_039622137.1 or WP_039624204.1.
- H2O + NADP+ + Succinic semialdehyde => 2 H+ + NADPH + Succinate in the cytosol. Succinate-semialdehyde dehydrogenase (NADP) (EC 1.2.1.79), encoded by WP_039622124.1 or WP_039624204.1.
- 2-Oxoglutarate + Putrescine => 4-Aminobutanal + L-Glutamate in the cytosol. Putrescine Transaminase (EC 2.6.1.82), no gene assigned.
- 4-Aminobutanal + H2O + NAD+ => 4-Aminobutanoate + 2 H+ + NADH in the cytosol. Aminobutyraldehyde dehydrogenase (EC 1.2.1.3), encoded by WP_039622645.1.
- 1-Pyrroline-5-carboxylate + 2 H+ + NADPH => NADP+ + L-Proline in the cytosol. Pyrroline-5-carboxylate reductase (EC 1.5.1.2), encoded by WP_039621182.1.
- FAD + L-Proline => 1-Pyrroline-5-carboxylate + FADH2 + H+ in the cytosol. Proline dehydrogenase (EC 1.5.99.8), encoded by WP_039622031.1.
- S-Adenosyl-L-methionine + H+ => S-Adenosylmethioninamine + CO2 in the cytosol. Adenosylmethionine decarboxylase (EC 4.1.1.50), no gene assigned.
- S-Adenosylmethioninamine + Putrescine => 5-Methylthioadenosine + H+ + Spermidine in the cytosol. Spermidine synthase (EC 2.5.1.16), no gene assigned.
- 5-Methylthioadenosine + Phosphate => Adenine + 5-Methylthio-5-deoxy-D-ribose 1-phosphate in the cytosol. 5  methylthioadenosine phosphorylase (EC 2.4.2.28), no gene assigned.
- 5-Methylthio-5-deoxy-D-ribose 1-phosphate <=> 5-Methylthio-5-deoxy-D-ribulose 1-phosphate in the cytosol. 5-methylthioribose-1-phosphate isomerase (EC 5.3.1.23), no gene assigned.
- 5-Methylthio-5-deoxy-D-ribulose 1-phosphate => H2O + 2,3-diketo-5-methylthio-1-phosphopentane in the cytosol. 5-Methylthio-5-deoxy-D-ribulose 1-phosphate dehydratase (EC 4.2.1.109), no gene assigned.
- 3 H2O + 2 NAD+ + 2,3-diketo-5-methylthio-1-phosphopentane => Formate + 4 H+ + 2 NADH + Phosphate + 2-keto-4-methylthiobutyrate in the cytosol. 2,3-diketo-5-methylthio-1-phosphopentane degradation reaction, no gene assigned.
- H2O + L-Prolinylglycine => Glycine + L-Proline in the cytosol. Aminopeptidase (pro-gly), encoded by WP_039620716.1 or WP_039622639.1.
- 2 ATP + L-Glutamine + H2O + Bicarbonate => 2 ADP + Carbamoyl phosphate + L-Glutamate + 2 H+ + Phosphate in the cytosol. Carbamoyl-phosphate synthase (glutamine-hydrolysing) (EC 6.3.5.5), encoded by WP_039623233.1 or WP_039623236.1 or (WP_039623233.1 and WP_039623236.1).